Organism: Microchloropsis gaditana. Proteins placed by automatic annotation (unreviewed entries).

Sub-pathway: isopentenyl diphosphate from 1-deoxy-D-xylulose 5-phosphate
Step 4 of 6: 2-C-methyl-D-erythritol 2,4-cyclodiphosphate synthase (EC 4.6.1.12). Genes: MCS (Naga_100484g5, W7TS71)
  4-CDP-2-C-methyl-D-erythritol 2-phosphate = 2-C-methyl-D-erythritol 2,4-cyclic diphosphate + CMP [RHEA:23864]

Not placed at a step:
Other members. Genes: Naga_100067g6 (W7TNV7)

Pathway: isopentenyl diphosphate biosynthesis via DXP pathway (isoprenoid biosynthesis) in Microchloropsis gaditana.
